FMN biosynthesis in Sediminivirga luteola

Class: Cofactor biosynthesis. Proteins placed by automatic annotation (unreviewed entries).

Sub-pathway: FMN from riboflavin (ATP route)
Step 1 of 1: riboflavin kinase (EC 2.7.1.26); FAD synthase (EC 2.7.7.2). Genes: GCM10011333_31280 (A0A8J2U0U5)
  riboflavin + ATP = FMN + ADP + H(+) [RHEA:14357]
  FMN + ATP + H(+) = FAD + diphosphate [RHEA:17237]
